Organism: Cucumis sativus L.
Source: MapMan bin assignment (PLAZA 5.0)

Genes assigned to this bin (1):
- CsaV3_2G033970

MapMan bin: External stimuli response > symbiont > arbuscule branching > GRAS transcription factor (RAM1)
Identifier: 26.10.2.1
Parent bin: External stimuli response > symbiont > arbuscule branching
